Organism: Achromobacter animicus. Proteins placed by automatic annotation (unreviewed entries).

Sub-pathway: 3-deoxy-D-manno-octulosonate from D-ribulose 5-phosphate
Step 2 of 3: 3-deoxy-8-phosphooctulonate synthase (EC 2.5.1.55). Genes: kdsA (LMG26690_02548, A0A6S6ZXL1)
  D-arabinose 5-phosphate + phosphoenolpyruvate + H2O = 3-deoxy-alpha-D-manno-2-octulosonate-8-phosphate + phosphate [RHEA:14053]

Pathway: 3-deoxy-D-manno-octulosonate biosynthesis (carbohydrate biosynthesis) in Achromobacter animicus.
